Isoleucine, leucine, valine biosynthesis in Iocasia fonsfrigidae NS-1

Genome GCF_017751145.1 (Clostridia); 8 of 11 orthologous groups present.

- IlvA, Threonine deaminase (COG1171; EC 4.3.1.19): GM661_RS05735 (WP_230869148.1, 397 aa)
  L-threonine = 2-oxobutanoate + NH4(+)
- IlvB, Acetolactate synthase large subunit (COG0028; EC 2.2.1.6): GM661_RS01200 (WP_230868398.1, 580 aa), GM661_RS11880 (WP_230867024.1, 533 aa), GM661_RS16245 (WP_230867747.1, 555 aa)
  2 pyruvate + H(+) = (2S)-2-acetolactate + CO2
- IlvD, Dihydroxyacid dehydratase (COG0129; EC 4.2.1.9): GM661_RS04865 (WP_230868993.1, 553 aa)
  (2R)-2,3-dihydroxy-3-methylbutanoate = 3-methyl-2-oxobutanoate + H2O
- LeuA, Isopropylmalate synthase (COG0119; EC 2.3.3.13): GM661_RS03605 (WP_230868777.1, 352 aa), GM661_RS14940 (WP_230867559.1, 522 aa), GM661_RS16210 (WP_230867742.1, 527 aa), GM661_RS16230 (WP_230867746.1, 505 aa)
  3-methyl-2-oxobutanoate + acetyl-CoA + H2O = (2S)-2-isopropylmalate + CoA + H(+)
- LeuC, 3-isopropylmalate dehydratase large subunit (COG0065; EC 4.2.1.33): GM661_RS16225 (WP_230867745.1, 421 aa)
  (2R,3S)-3-isopropylmalate = (2S)-2-isopropylmalate
- LeuD, 3-isopropylmalate dehydratase small subunit (COG0066; EC 4.2.1.33): GM661_RS16220 (WP_230867744.1, 163 aa)
  (2R,3S)-3-isopropylmalate = (2S)-2-isopropylmalate
- IlvE, Branched-chain amino acid aminotransferase (COG0115; EC 2.6.1.42): GM661_RS11010 (WP_230866886.1, 355 aa)
  L-leucine + 2-oxoglutarate = 4-methyl-2-oxopentanoate + L-glutamate
- AspB, Alanine aminotransferase (COG0436; EC 2.6.1.2): GM661_RS04185 (WP_230868878.1, 404 aa), GM661_RS09150 (WP_230869718.1, 395 aa), GM661_RS10030 (WP_230866740.1, 388 aa)
  L-alanine + 2-oxoglutarate = pyruvate + L-glutamate
Not found in this genome: IlvH (COG0440), IlvC (COG0059), TyrB (COG1448)
